Biotin biosynthesis in Gordonia effusa NBRC 100432

Class: Cofactor biosynthesis. Proteins placed by automatic annotation (unreviewed entries).

Sub-pathway: 7,8-diaminononanoate from 8-amino-7-oxononanoate (SAM route)
Step 1 of 1: adenosylmethionine--8-amino-7-oxononanoate transaminase (EC 2.6.1.62). Genes: bioA (GOEFS_065_00030, H0R158)
  (8S)-8-amino-7-oxononanoate + S-adenosyl-L-methionine = S-adenosyl-4-methylsulfanyl-2-oxobutanoate + (7R,8S)-7,8-diammoniononanoate [RHEA:16861]

Sub-pathway: biotin from 7,8-diaminononanoate
Step 2 of 2: biotin synthase (EC 2.8.1.6). Genes: bioB (GOEFS_073_00960, H0R1X5)
  (4R,5S)-dethiobiotin + (sulfur carrier)-SH + 2 reduced [2Fe-2S]-[ferredoxin] + 2 S-adenosyl-L-methionine = (sulfur carrier)-H + biotin + 2 5'-deoxyadenosine + 2 L-methionine + 2 oxidized [2Fe-2S]-[ferredoxin] [RHEA:22060]

Not placed at a step:
Other members. Genes: bioD (GOEFS_065_00010, H0R156)
